Pathway: Sulfur relay system - Fluviibacter phosphoraccumulans
KEGG pathway fpho04122
Organism: Fluviibacter phosphoraccumulans (Prokaryotes > Bacteria > Betaproteobacteria > Fluviibacter)
The steps and any description are KEGG's general ones. This genome's genes are matched to them by orthology.
Only part of this genome's gene assignments is listed here.
Class: Genetic Information Processing > Folding, sorting and degradation

## Interactions and regulation (reference wiring, genes placed by orthology)
Key: -> activation, -| inhibition, => induced expression, =| repressed expression, --- binding, -+- dissociation, ..> indirect effect, -/- lost interaction, ... state change.
iscS/nifS-2 -> yrkI
iscS/nifS-2 -> thiF group (thiF, SHINM1_002670 [moeZR], SHINM1_006920 [moeZR], SHINM1_006990 [moeZR])

## Genes
mnmA (SHINM1_015910): tRNA-specific 2-thiouridylase MnmA [K00566; EC 2.8.1.13]
SHINM1_007020: molybdopterin synthase [K03635; EC 2.8.1.12]
moaCB (SHINM1_007050): molybdenum cofactor biosynthesis bifunctional protein [K03637; EC 4.6.1.17]
moaA (SHINM1_007060): cyclic pyranopterin monophosphate synthase [K03639; EC 4.1.99.22]
yrkI (SHINM1_016350): tRNA 2-thiouridine synthesizing protein A [K04085; EC 2.8.1.-]
iscS (SHINM1_010410): cysteine desulfurase IscS [K04487; EC 2.8.1.7]
nifS-2 (SHINM1_010420): cysteine desulfurase [K04487; EC 2.8.1.7]
thiF (SHINM1_001440): adenylyltransferase [K21029; EC 2.7.7.80]
SHINM1_002680: Mov34/MPN/PAD-1 family protein [K21140; EC 3.13.1.6]
SHINM1_002670: molybdopterin biosynthesis protein MoeB [K21147; EC 2.7.7.80, 2.7.7.-, 2.8.1.11, 2.8.1.-]
SHINM1_006920: molybdenum cofactor biosynthesis protein MoeB [K21147; EC 2.7.7.80, 2.7.7.-, 2.8.1.11, 2.8.1.-]
SHINM1_006990: adenylyltransferase/sulfurtransferase MoeZ [K21147; EC 2.7.7.80, 2.7.7.-, 2.8.1.11, 2.8.1.-]
